glycerol-3-phosphate shuttle

Organism: Brassica oleracea var. capitata
Source: Boleracea_capitataCyc enzyme list, placed on PMN pathways by enzyme name (computationally predicted pathway/genome database)

Reactions in order:
1. glycerone phosphate + NADH + H+ => sn-glycerol 3-phosphate + NAD+ (EC 1.1.1.8; 1.1.1.8-RXN)
   enzyme: Glycerol-3-phosphate dehydrogenase, encoded by Bol023124
   enzyme: glycerol 3-phosphate dehydrogenase, encoded by Bol006932, Bol026395, Bol005118, Bol020545, Bol007696
   follows step 2
2. an electron-transfer quinone + sn-glycerol 3-phosphate [in] => an electron-transfer quinol + glycerone phosphate [in] (EC 1.1.5.3; RXN-15745; location: inner membrane (sensu Gram-negative Bacteria))
   no enzyme is linked to this step in the database

Genes (6): Bol023124, Bol006932, Bol026395, Bol005118, Bol020545, Bol007696

Identifier: PWY-6118
Synonyms: G3P shuttle; glycerol-3-P shuttle
Pathway class: Other
Linked pathways: glycerone phosphate -> glycolysis I (from glucose 6-phosphate)
Evidence in the reference record: computational, experimental
References: PMID 2719977

Summary (from the reference record of this pathway):
The rates of oxidation and reduction of NAD and NADH must be balanced for the continuation of both catabolism and anabolism. NADH, produced in the cytosol during glycolysis, need to be oxidized to NAD+. The net NADH oxidation process in the cell occurs primarily via mitochondrial respiration. However, NADH cannot traverse the inner mitochondrial membrane [PMID 16661409]. Therefore, cytosolic reducing equivalents must be transferred to the mitochondria through metabolite shuttles that operate between the two compartments. One such shuttle is the glycerol-3-phosphate shuttle (G3P shuttle). This shuttle involves the combined actions of a cytoplasmic glycerol-3-phosphate dehydrogenase (NAD+) (EC 1.1.1.8) and a FAD-dependent mitochondrial glycerol-3-phosphate dehydrogenase (EC 1.1.5.3). The cytosolic enzyme consumes NADH during the conversion of dihydroxyacetone phosphate to sn-glycerol-3-phosphate, which can pass through the permeable mitochondrial outer membrane. sn-glycerol-3-phosphate is then reoxidized to dihydroxyacetone phosphate at the outer surface of the inner mitochondrial membrane by the mitochondrial FAD-dependent enzyme, which donates the electrons to the mitochondrial quinone pool. The dihydroxyacetone phosphate is subsequently channeled back to the cytosol. The shuttle operates in yeast, animals and plants [PMID 16415206].
